D-ribose degradation in Listeria grayi DSM 20601

Class: Carbohydrate metabolism. Proteins placed by automatic annotation (unreviewed entries).

Sub-pathway: D-ribose 5-phosphate from beta-D-ribopyranose
Step 2 of 2: ribokinase (EC 2.7.1.15). Genes: rbsK (HMPREF0556_11932, D7V115)
  D-ribose + ATP = D-ribose 5-phosphate + ADP + H(+) [RHEA:13697]
